MapMan bin: Solute transport > channels > VIC superfamily > cyclic nucleotide-gated cation channel (CNGC)
Species: Olea europaea
Database: MapMan bin assignment (PLAZA 5.0)
Identifier: 24.3.2.4
Parent bin: Solute transport > channels > VIC superfamily

Genes assigned to this bin (23):
- Oeu013468.1
- Oeu014508.1
- Oeu015659.1
- Oeu018554.2
- Oeu022744.1
- Oeu022747.1
- Oeu022748.1
- Oeu023258.1
- Oeu027992.1
- Oeu031637.2
- Oeu043212.1
- Oeu046099.1
- Oeu047583.1
- Oeu047601.1
- Oeu051576.1
- Oeu052203.1
- Oeu052229.1
- Oeu054245.2
- Oeu054274.1
- Oeu055683.1
- Oeu055684.1
- Oeu061200.2
- Oeu062911.1
